thioredoxin pathway

Organism: Oryza glaberrima
Source: OglaberrimaCyc enzyme list, placed on PMN pathways by enzyme name (computationally predicted pathway/genome database)

Identifier: THIOREDOX-PWY
Pathway class: Reductant Biosynthesis
Evidence in the reference record: experimental

Summary (from the reference record of this pathway):
General background: Thioredoxins are ubiquitous small proteins, i.e. thiol:disulfide oxidoreductases, which contain a reactive disulfide bridge. Therefore reduced thioredoxins have the ability to regulate a vast number of physiological functions by reducing disulfide bridges on target proteins. The so oxidized thiredoxins are then reduced back by thioredoxin reductases; the cyclic process referred to as thioredoxin system [PMID 15012197]. Thioredoxins are found in different cellular components such as cytosol (TRXh), mitochondria and chloroplasts (TRXm, f, x and y). Those thioredoxins are reduced by different electron donor systems; the chloroplastic thioredoxins using ferredoxin and the cytosolic/mitochondrial thioredoxins NADPH as electron source [PMID 15642341]. About the pathway: Two genes (NTRA, NTRB) encoding cytosolic and mitochondrial isoforms of thioredoxin disulfide reductase have been identified and partially characterized in Arabidopsis thaliana [PMID 8308900]. Using knock-out mutants of Arabidopsis the two genes have been shown to both express two splice variants each, encoding for cytosolic and mitochondrial isoforms. The results indicate that NTRA codes mainly for the cytosolic isoform and NTRB represents the major mitochondrial form [PMID 8308900] [PMID 15642341]. Recently a third isoform NTRC has been identified in rice which counterpart in Arabidopsis thaliana appears to be involved in plant protection against oxidative stress [PMID 15292215].

Reactions in order:
1. an oxidized thioredoxin + NADPH + H+ => a reduced thioredoxin + NADP+ (EC 1.8.1.9; THIOREDOXIN-REDUCT-NADPH-RXN)
   enzyme: thioredoxin reductase, encoded by ORGLA04G0153300, ORGLA04G0077700, ORGLA12G0128200, ORGLA08G0194000, ORGLA07G0210600, ORGLA07G0193400, ORGLA02G0326700, ORGLA07G0028100, ORGLA02G0255400, ORGLA02G0221400, ORGLA06G0197100, ORGLA02G0209700, ORGLA02G0153600, ORGLA02G0155200, ORGLA06G0118200, ORGLA01G0369500, ORGLA05G0032200, ORGLA01G0150000, ORGLA01G0127300, ORGLA07G0241400
   follows step 2
2. a reduced thioredoxin + an oxidized electron carrier => an oxidized thioredoxin + a reduced two electron carrier (THIOREDOXIN-RXN)
   no enzyme is linked to this step in the database

Genes (20): ORGLA04G0153300, ORGLA04G0077700, ORGLA12G0128200, ORGLA08G0194000, ORGLA07G0210600, ORGLA07G0193400, ORGLA02G0326700, ORGLA07G0028100, ORGLA02G0255400, ORGLA02G0221400, ORGLA06G0197100, ORGLA02G0209700, ORGLA02G0153600, ORGLA02G0155200, ORGLA06G0118200, ORGLA01G0369500, ORGLA05G0032200, ORGLA01G0150000, ORGLA01G0127300, ORGLA07G0241400
